caffeoylglucarate biosynthesis

Organism: Miscanthus sinensis
Source: MsinensisCyc enzyme list, placed on PMN pathways by enzyme name (computationally predicted pathway/genome database)

Identifier: PWY-6673
Pathway class: Phenylpropanoid Derivative Biosynthesis
Linked pathways: trans-caffeate -> phenylpropanoid biosynthesis, initial reactions
Evidence in the reference record: computational

Summary (from the reference record of this pathway):
In Solanum lycopersicum cotyledons, the major intermediates of phenylpropanoid metabolism are chlorogenic acid and 2-O-caffeoylglucarate. In quantitative analysis these two compounds appear to be in a precursor-product relation. Protein extracts of tomato cotyledons were able to catalyze the formation of caffeoylglucaric acid when chlorogenic acid was supplied as the acyl donor [PMID 16665274]. Glucaric acid is the oxidation product of glucose and 2-O-caffeoylglucarate is the acylated product. The biosynthesis of the hydrocinnamic acid esters has for long been thought be similar to the caffeic acid ester, the chlorogenic acid. Alternate routes of enzymic synthesis are being pursued such as the possibility of chlorogenic acid acting as an acyl donor molecule for caffeoyltransferases [PMID 16667263]. Leaves of Solanum lycopersicum plants accumulate caffeate esters with quinate, glucarate and galactarate. These esters are formed by the action of three enzymes; caffeate CoA ligase, caffeoyl-CoA quinate caffeoyltransferase and chlorogenate-glucarate caffeoyltransferase as shown in the above pathway [PMID 20880851].

Steps:
1. trans-caffeate + coenzyme A + ATP => (E)-caffeoyl-CoA + AMP + diphosphate (EC 6.2.1.12; RXN-1126)
   no enzyme is linked to this step in the database
2. (E)-caffeoyl-CoA + L-quinate <=> chlorogenate + coenzyme A (EC 2.3.1; RXN-2622)
   no enzyme is linked to this step in the database
3. D-glucarate + chlorogenate => 2-O-caffeoylglucarate + L-quinate (EC 2.3.1.98; 2.3.1.98-RXN)
   enzyme: chlorogenic acid:glucaric acid O-caffeoyltransferase, encoded by Misin08G192900, Misin08G193100, Misin19G247100, Misin10G107800, Misin09G133200, Misin06G063200, MisinT200800, Misin07G396300, Misin07G396500, Misin18G244600

Genes (10): Misin08G192900, Misin08G193100, Misin19G247100, Misin10G107800, Misin09G133200, Misin06G063200, MisinT200800, Misin07G396300, Misin07G396500, Misin18G244600
